A KEGG organism pathway
Organism: Exiguobacterium aurantiacum (Prokaryotes > Bacteria > Bacilli > Exiguobacterium)
Projected from a reference pathway through KEGG orthologs, so not all of it need apply to this organism.

[Reactions]
UDP-N-acetyl-alpha-D-glucosamine => UDP-N-acetyl-3-(1-carboxyvinyl)-D-glucosamine. Phosphoenolpyruvate + UDP-N-acetyl-alpha-D-glucosamine <=> UDP-N-acetyl-3-(1-carboxyvinyl)-D-glucosamine + Orthophosphate (R00660, EC 2.5.1.7). Catalysed by UDP-N-acetylglucosamine 1-carboxyvinyltransferase: murA (NMQ00_02230), murA (NMQ00_02450).
UDP-N-acetyl-3-(1-carboxyvinyl)-D-glucosamine => UDP-N-acetylmuramate. UDP-N-acetylmuramate + NAD+ <=> UDP-N-acetyl-3-(1-carboxyvinyl)-D-glucosamine + NADH + H+ (R03191, EC 1.3.1.98). Catalysed by UDP-N-acetylmuramate dehydrogenase: murB (NMQ00_14310).
UDP-N-acetylmuramate => UDP-N-acetylmuramoyl-L-alanine. ATP + UDP-N-acetylmuramate + L-Alanine <=> ADP + Orthophosphate + UDP-N-acetylmuramoyl-L-alanine (R03193, EC 6.3.2.8). Catalysed by UDP-N-acetylmuramate--alanine ligase: murC (NMQ00_05635).
UDP-N-acetylmuramoyl-L-alanine => UDP-N-acetylmuramoyl-L-alanyl-D-glutamate. ATP + UDP-N-acetylmuramoyl-L-alanine + D-Glutamate <=> ADP + Orthophosphate + UDP-N-acetylmuramoyl-L-alanyl-D-glutamate (R02783, EC 6.3.2.9). Catalysed by UDP-N-acetylmuramoylalanine--D-glutamate ligase: murD (NMQ00_09890).
UDP-N-acetylmuramoyl-L-alanyl-gamma-D-glutamyl-L-lysine + D-Alanyl-D-alanine => UDPMurNAc(oyl-L-Ala-D-gamma-Glu-L-Lys-D-Ala-D-Ala). ATP + UDP-N-acetylmuramoyl-L-alanyl-gamma-D-glutamyl-L-lysine + D-Alanyl-D-alanine <=> ADP + Orthophosphate + UDPMurNAc(oyl-L-Ala-D-gamma-Glu-L-Lys-D-Ala-D-Ala) (R04573, EC 6.3.2.10). Catalysed by UDP-N-acetylmuramoyl-tripeptide--D-alanyl-D-alanine ligase: NMQ00_09900.
UDPMurNAc(oyl-L-Ala-D-gamma-Glu-L-Lys-D-Ala-D-Ala) + di-trans,poly-cis-Undecaprenyl phosphate => MurAc(oyl-L-Ala-D-gamma-Glu-L-Lys-D-Ala-D-Ala)-diphospho-undecaprenol. UDPMurNAc(oyl-L-Ala-D-gamma-Glu-L-Lys-D-Ala-D-Ala) + di-trans,poly-cis-Undecaprenyl phosphate <=> UMP + MurAc(oyl-L-Ala-D-gamma-Glu-L-Lys-D-Ala-D-Ala)-diphospho-undecaprenol (R05629, EC 2.7.8.13). Catalysed by phospho-N-acetylmuramoyl-pentapeptide-transferase: mraY (NMQ00_09895).
MurAc(oyl-L-Ala-D-gamma-Glu-L-Lys-D-Ala-D-Ala)-diphospho-undecaprenol => Undecaprenyl-diphospho-N-acetylmuramoyl-(N-acetylglucosamine)-L-alanyl-gamma-D-glutamyl-L-lysyl-D-alanyl-D-alanine. MurAc(oyl-L-Ala-D-gamma-Glu-L-Lys-D-Ala-D-Ala)-diphospho-undecaprenol + UDP-N-acetyl-alpha-D-glucosamine <=> Undecaprenyl-diphospho-N-acetylmuramoyl-(N-acetylglucosamine)-L-alanyl-gamma-D-glutamyl-L-lysyl-D-alanyl-D-alanine + UDP (R05662, EC 2.4.1.227). Catalysed by UDP-N-acetylglucosamine--N-acetylmuramyl-(pentapeptide) pyrophosphoryl-undecaprenol N-acetylglucosamine transferase: murG (NMQ00_09885).
Undecaprenyl-diphospho-N-acetylmuramoyl-(N-acetylglucosamine)-L-alanyl-D-isoglutaminyl-L-lysyl-D-alanyl-D-alanine => Undecaprenyl-diphospho-N-acetylmuramoyl-(N-acetylglucosamine)-L-alanyl-D-isoglutaminyl-L-lysyl-(glycyl)-D-alanyl-D-alanine. Glycyl-tRNA(Gly) + Undecaprenyl-diphospho-N-acetylmuramoyl-(N-acetylglucosamine)-L-alanyl-D-isoglutaminyl-L-lysyl-D-alanyl-D-alanine <=> tRNA(Gly) + Undecaprenyl-diphospho-N-acetylmuramoyl-(N-acetylglucosamine)-L-alanyl-D-isoglutaminyl-L-lysyl-(glycyl)-D-alanyl-D-alanine (R08776, EC 2.3.2.16). Catalysed by peptidoglycan pentaglycine glycine transferase (the first glycine): NMQ00_09250.
UDP-N-acetylmuramoyl-L-alanyl-D-glutamate => UDP-N-acetylmuramoyl-L-alanyl-gamma-D-glutamyl-meso-2,6-diaminopimelate. ATP + UDP-N-acetylmuramoyl-L-alanyl-D-glutamate + meso-2,6-Diaminoheptanedioate <=> ADP + Orthophosphate + UDP-N-acetylmuramoyl-L-alanyl-gamma-D-glutamyl-meso-2,6-diaminopimelate (R02788, EC 6.3.2.13). Catalysed by UDP-N-acetylmuramoyl-L-alanyl-D-glutamate--2,6-diaminopimelate ligase: NMQ00_01510, NMQ00_09255.
UDP-N-acetylmuramoyl-L-alanyl-gamma-D-glutamyl-meso-2,6-diaminopimelate + D-Alanyl-D-alanine => UDP-N-acetylmuramoyl-L-alanyl-D-glutamyl-6-carboxy-L-lysyl-D-alanyl-D-alanine. ATP + UDP-N-acetylmuramoyl-L-alanyl-gamma-D-glutamyl-meso-2,6-diaminopimelate + D-Alanyl-D-alanine <=> ADP + Orthophosphate + UDP-N-acetylmuramoyl-L-alanyl-D-glutamyl-6-carboxy-L-lysyl-D-alanyl-D-alanine (R04617, EC 6.3.2.10). Catalysed by UDP-N-acetylmuramoyl-tripeptide--D-alanyl-D-alanine ligase: NMQ00_09900.
UDP-N-acetylmuramoyl-L-alanyl-D-glutamyl-6-carboxy-L-lysyl-D-alanyl-D-alanine + di-trans,poly-cis-Undecaprenyl phosphate => Undecaprenyl-diphospho-N-acetylmuramoyl-L-alanyl-D-glutamyl-meso-2,6-diaminopimeloyl-D-alanyl-D-alanine. UDP-N-acetylmuramoyl-L-alanyl-D-glutamyl-6-carboxy-L-lysyl-D-alanyl-D-alanine + di-trans,poly-cis-Undecaprenyl phosphate <=> UMP + Undecaprenyl-diphospho-N-acetylmuramoyl-L-alanyl-D-glutamyl-meso-2,6-diaminopimeloyl-D-alanyl-D-alanine (R05630, EC 2.7.8.13). Catalysed by phospho-N-acetylmuramoyl-pentapeptide-transferase: mraY.
Undecaprenyl-diphospho-N-acetylmuramoyl-L-alanyl-D-glutamyl-meso-2,6-diaminopimeloyl-D-alanyl-D-alanine => Undecaprenyl-diphospho-N-acetylmuramoyl-(N-acetylglucosamine)-L-alanyl-D-glutamyl-meso-2,6-diaminopimeloyl-D-alanyl-D-alanine. Undecaprenyl-diphospho-N-acetylmuramoyl-L-alanyl-D-glutamyl-meso-2,6-diaminopimeloyl-D-alanyl-D-alanine + UDP-N-acetyl-alpha-D-glucosamine <=> Undecaprenyl-diphospho-N-acetylmuramoyl-(N-acetylglucosamine)-L-alanyl-D-glutamyl-meso-2,6-diaminopimeloyl-D-alanyl-D-alanine + UDP (R05032, EC 2.4.1.227). Catalysed by UDP-N-acetylglucosamine--N-acetylmuramyl-(pentapeptide) pyrophosphoryl-undecaprenol N-acetylglucosamine transferase: murG.
UDP-N-acetyl-3-(1-carboxyvinyl)-D-glucosamine => UDP-N-acetylmuramate. UDP-N-acetylmuramate + NADP+ <=> UDP-N-acetyl-3-(1-carboxyvinyl)-D-glucosamine + NADPH + H+ (R03192, EC 1.3.1.98). Catalysed by UDP-N-acetylmuramate dehydrogenase: murB.
D-Alanine <=> D-Alanyl-D-alanine. ATP + 2 D-Alanine <=> ADP + Orthophosphate + D-Alanyl-D-alanine (R01150, EC 6.3.2.4). Catalysed by D-alanine-D-alanine ligase: NMQ00_09170.
trans,trans-Farnesyl diphosphate => di-trans,poly-cis-Undecaprenyl diphosphate. trans,trans-Farnesyl diphosphate + 8 Isopentenyl diphosphate <=> di-trans,poly-cis-Undecaprenyl diphosphate + 8 Diphosphate (R06447, EC 2.5.1.31). Catalysed by undecaprenyl diphosphate synthase: NMQ00_09340.
di-trans,poly-cis-Undecaprenyl diphosphate => di-trans,poly-cis-Undecaprenyl phosphate. di-trans,poly-cis-Undecaprenyl diphosphate + H2O <=> di-trans,poly-cis-Undecaprenyl phosphate + Orthophosphate (R05627, EC 3.6.1.27). Catalysed by undecaprenyl-diphosphatase: NMQ00_04060, NMQ00_14455.

[Other genes on the map]
NMQ00_11930: penicillin-binding protein [K18770; EC 2.4.99.28, 3.4.16.4]
NMQ00_10050: FtsW/RodA/SpoVE family cell cycle protein [K03588; EC 2.4.99.28]
NMQ00_10305: rod shape-determining protein RodA [K05837; EC 2.4.99.28]
NMQ00_09905: transpeptidase family protein [K08724]
NMQ00_06340: penicillin-binding protein 2 [K21465]
NMQ00_00090: D-alanyl-D-alanine carboxypeptidase [K07258; EC 3.4.16.4]
NMQ00_15155: M15 family metallopeptidase [K07260; EC 3.4.17.14]

Name of this pathway: Peptidoglycan biosynthesis - Exiguobacterium aurantiacum
KEGG pathway eaur00550
Class: Metabolism > Glycan biosynthesis and metabolism
